Translation factors in Christiangramia forsetii KT0803

Genome GCF_000060345.1 (Bacteroidota); 13 of 21 orthologous groups present.

- SUI1, Translation initiation factor 1 (eIF-1/SUI1) (COG0023): GFO_RS07595 (WP_011709499.1, 118 aa)
- TufA, Translation elongation factor EF-Tu, a GTPase (COG0050): GFO_RS11215 (WP_011710244.1, 395 aa)
- Pth, Peptidyl-tRNA hydrolase (COG0193; EC 3.1.1.29): GFO_RS16525 (WP_011711342.1, 208 aa)
- PrfA, Protein chain release factor RF1 (COG0216): GFO_RS02260 (WP_011708398.1, 358 aa)
- Efp, Translation elongation factor P (EF-P)/translation initiation factor 5A (eIF-5A) (COG0231): GFO_RS08315 (WP_011709651.1, 188 aa)
- Tsf, Translation elongation factor EF-Ts (COG0264): GFO_RS00655 (WP_011708060.1, 274 aa)
- InfC, Translation initiation factor IF-3 (COG0290): GFO_RS02875 (WP_083830790.1, 183 aa)
- InfA, Translation initiation factor IF-1 (COG0361): GFO_RS13280 (WP_011710675.1, 71 aa)
- FusA, Translation elongation factor EF-G, a GTPase (COG0480): GFO_RS13395 (WP_011710697.1, 703 aa)
- InfB, Translation initiation factor IF-2, a GTPase (COG0532): GFO_RS00775 (WP_011708084.1, 938 aa)
- PrfB, Protein chain release factor PrfB (COG1186): GFO_RS08455 (WP_148264607.1, 365 aa), GFO_RS14400 (WP_011710901.1, 133 aa)
- eRF1, Peptide chain release factor 1 (eRF1) (COG1503): GFO_RS08215 (WP_011709631.1, 384 aa)
- PrfC, Peptide chain release factor RF-3 (COG4108): GFO_RS11150 (WP_011710232.1, 529 aa)
Not found in this genome: SUI2 (COG1093), GCD2 (COG1184), GCD7 (COG1601), TIF6 (COG1976), EFB1 (COG2092), SelB (COG3276), TEF1 (COG5256), GCD11 (COG5257)
